Organism: Zea mays CML69
Source: MaizeGDB_E2P2_CML69 E2P2 pathway table (computationally predicted pathway/genome database)

Reactions in order:
1. chlorophyll a + H2O => H+ + chlorophyllide a + phytol (EC 3.1.1.14)
   enzyme: chlorophyllase, encoded by Zm00020ab039720, Zm00020ab048390, Zm00020ab311820
2. chlorophyllide a + 2 H+ => pheophorbide a + Mg2+ (EC 4.99.1.10)
   no enzyme is linked to this step in the database
3. pheophorbide a + dioxygen + 2 reduced ferredoxin [iron-sulfur] cluster + 2 H+ => epoxypheophorbide a + H2O + 2 oxidized ferredoxin [iron-sulfur] cluster
   no enzyme is linked to this step in the database
4. epoxypheophorbide a + H2O => red chlorophyll catabolite (spontaneous)
5. red chlorophyll catabolite + 2 reduced ferredoxin [iron-sulfur] cluster + 2 H+ => primary fluorescent chlorophyll catabolite + 2 oxidized ferredoxin [iron-sulfur] cluster (EC 1.3.7.12)
   enzyme: red chlorophyll catabolite reductase, encoded by Zm00020ab028090
6. pheophorbide a + H2O + H+ => pyropheophorbide a + methanol + CO2 (EC 3.1.1.82)
   enzyme: pheophorbidase, encoded by Zm00020ab175820
   follows step 2

Genes (5): Zm00020ab039720, Zm00020ab048390, Zm00020ab311820, Zm00020ab028090, Zm00020ab175820

Pathway name: chlorophyll a degradation I

Identifier: PWY-5098
Pathway class: Chlorophyll a Degradation
Evidence in the reference record: computational

Summary (from the reference record of this pathway):
General Information: Chlorophyll degradation, corresponding to the loss of green color, is an integral part of leaf senescence and fruit ripening [PMID 16113212, 15012204, 10767575, 12675736]. Chlorophyll degradation occurs in plastids and is divided into early steps which are common to all plants and lead to the production of a colourless, blue-fluorescing intermediate (primary fluorescent chlorophyll catabolite or pFCC) via the formation of a red chlorophyll catabolite (RCC). The final steps of chlorophyll catabolism are species-specific and involve a diversity of modifications of pFCC before the catabolites are finally stored in the vacuole in the form of NCCs [PMID 15012204, 16448336]. NCCs share a common tetrapyrrolic skeleton with an oxygenolytically opened porphyrin macrocycle, with peripheral, species-specific modification at several side chains within different NCCs. The final conversion of modified FCCs to NCCs is a non-enzymatic reaction catalyzed by the acidic vacuolar pH. Enzymatic steps: One of the first step of chlorophyll degradation is dephytylation, or removal of the phytol moiety of the compound. A substantial portion of this phytol remains esterified with fatty acids and with acetic acid, whilst the rest is photooxidatively converted into various isoprenoid compounds. This step is catalyzed by chlorophyllases which have been described in several plants species (for review see [PMID 16448336]) and acts primarily on chlorophyll a. The second enzyme of the pathway, Mg dechelatase, remains elusive. This enzyme catalyzes the release of Mg2+ from chlorophyllide a in exchange from two protons to form pheophorbide a. Since the purification of the protein has been unsuccessful and has led to the detection of a low-molecular-weight compound rather than a protein, the removal of Mg2+ from chlorophyllide a has been postulated to be performed by a 'Mg-dechelating substance', or MCS. It is uncertain whether MCS represents an active cofactor of Mg-dechelatase. The structure of either Mg-dechelatase or MCS remains to be determined [PMID 16448336]. The next two steps are decisive in the loss of green colour. The ring-opening of, and production of the first identifiable colourless product pFCC from pheophorbide a requires two proteins from gerontoplasts membranes and stroma. Opening of the ring through oxygenolysis of pheophorbide a is catalyzed by the membrane-localized, nonheme iron-containing monooxygenase, pheophorbide a oxygenase (PaO) which yields red bilin RCC. This compound is channeled to RCCR which further reduces it to form pFCC. Both enzymes use reduced ferredoxin as immediate electron donor[PMID 15012204].
